Pantothenate and CoA biosynthesis in unclassified Blautia (metagenomic species pangenome msp_0162)
Subsystem of Gut microbiome atlas model msp_0162, a genome-scale metabolic model of unclassified Blautia (metagenomic species pangenome msp_0162). It holds 12 reactions.
The model file names no subsystems; reactions are grouped by the subsystem or pathway that their identifiers have in BiGG, VMH, KEGG or MetaCyc, so a group may be only a fragment of its pathway.

- 2 Pyruvate + H+ => CO2 + ALCTT in the cytosol. 2-Acetolactate pyruvate-lyase (carboxylating) (EC 2.2.1.6, 4.1.3.18), no gene assigned.
- 2,3-Dihydroxy-isovalerate => H2O + 3-Methyl-2-oxobutanoate in the cytosol. 2,3-Dihydroxy-3-methylbutanoate hydro-lyase (EC 4.2.1.9), no gene assigned.
- NADPH + H+ + 2-Dehydropantoate => NADP + Pantoate in the cytosol. (R)-Pantoate:NADP+ 2-oxidoreductase (EC 1.1.1.169), no gene assigned.
- ATP + Pantetheine => ADP + Phosphopantetheine in the cytosol. ATP:pantothenate 4'-phosphotransferase (EC 2.7.1.33, 2.7.1.34), no gene assigned.
- ATP + Phosphopantetheine <=> PPi + Dephospho-CoA in the cytosol. ATP:pantetheine-4'-phosphate adenylyltransferase (EC 2.7.7.3), no gene assigned.
- ATP + Dephospho-CoA => ADP + CoA in the cytosol. ATP:dephospho-CoA 3'-phosphotransferase (EC 2.7.1.24), no gene assigned.
- H2O + Dephospho-CoA => AMP + Phosphopantetheine in the cytosol. Dephospho-CoA nucleotidohydrolase (EC 3.6.1.9), no gene assigned.
- ATP + N-Pantothenoylcysteine <=> ADP + (R)-4'-Phosphopantothenoyl-L-cysteine in the cytosol. ATP:pantothenate 4'-phosphotransferase (EC 2.7.1.33), no gene assigned.
- H+ + (R)-4'-Phosphopantothenoyl-L-cysteine => CO2 + Phosphopantetheine in the cytosol. N-[(R)-4'-Phosphopantothenoyl]-L-cysteine carboxy-lyase (EC 4.1.1.36), no gene assigned.
- CoA + apo-ACP => Adenosine 3-5-bisphosphate + ACP in the cytosol. CoA:apo-[acyl-carrier-protein] pantetheinephosphotransferase (EC 2.7.8.7), no gene assigned.
- ATP + PAN => ADP + 4-phosphopantothenate in the cytosol. ATP:pantothenate 4'-phosphotransferase (EC 2.7.1.33), no gene assigned.
- CTP + L-Cysteine + 4-phosphopantothenate => PPi + CMP + (R)-4'-Phosphopantothenoyl-L-cysteine in the cytosol. phosphopantothenate-cysteine ligase (EC 6.3.2.5), no gene assigned.